MapMan bin: Nucleotide metabolism > purines > GMP biosynthesis > AMP deaminase activities > membrane-associated AMP deaminase (FAC1)
Species: Aquilegia oxysepala
Database: MapMan bin assignment (PLAZA 5.0)
Identifier: 6.1.2.1.1
Parent bin: Nucleotide metabolism > purines > GMP biosynthesis > AMP deaminase activities

Genes assigned to this bin (3):
- Aqoxy2G00848
- Aqoxy4G02500
- Aqoxy3G03243
